# Lipid metabolism > lipid droplet-associated activities > associated factor (LDIP)

Organism: Manihot esculenta
Source: MapMan bin assignment (MapMan store resource 540)

Genes assigned to this bin (2):
- LOC110609887 (uncharacterized LOC110609887)
- LOC110620257 (uncharacterized LOC110620257)

Identifier: 5.8.6
Parent bin: Lipid metabolism > lipid droplet-associated activities
